Heme O biosynthesis in Streptomyces fulvorobeus

Class: Porphyrin-containing compound metabolism. Proteins placed by automatic annotation (unreviewed entries).

Sub-pathway: heme O from protoheme
Step 1 of 1: heme o synthase (EC 2.5.1.141). Genes: ctaB (Sfulv_12320, A0A7J0C1V2)
  heme b + (2E,6E)-farnesyl diphosphate + H2O = Fe(II)-heme o + diphosphate [RHEA:28070]
